A KEGG organism pathway
Organism: Pseudomonas viridinivis (Prokaryotes > Bacteria > other Gammaproteobacteria > Pseudomonas)
Projected from a reference pathway through KEGG orthologs, so not all of it need apply to this organism.
Only part of this genome's gene assignments is listed here.

Genes
ribA (AABC73_25130): GTP cyclohydrolase II [K01497; EC 3.5.4.25]
trpE (AABC73_03705): anthranilate synthase component I [K01657; EC 4.1.3.27]
fadD1 (AABC73_22360): long-chain-fatty-acid---CoA ligase [K01897; EC 6.2.1.3]
fadD2 (AABC73_22365): long-chain-fatty-acid---CoA ligase [K01897; EC 6.2.1.3]
AABC73_06550: ABC transporter permease [K02053]
AABC73_26085: ABC transporter permease [K02054]
secE (AABC73_25840): preprotein translocase subunit SecE [K03073]
secG (AABC73_04540): preprotein translocase subunit SecG [K03075]
secY (AABC73_25675): preprotein translocase subunit SecY [K03076]
yajC (AABC73_06175): preprotein translocase subunit YajC [K03210]
crp (AABC73_03805): CRP/FNR family transcriptional regulator, cyclic AMP receptor protein [K10914]

This pathway is Quorum sensing - Pseudomonas viridinivis.
KEGG pathway pvii02024
Class: Cellular Processes > Cellular community - prokaryotes

Quorum sensing (QS) is a regulatory system that allows bacteria to share information about cell density and adjust gene expression accordingly. All QS bacteria produce and release chemical signal molecules called autoinducers (AIs) that increase in concentration as a function of cell density. The most commonly studied AIs belong to one of the following three categories: acylated homoserine lactones, also referred to as AI-1, used by Gram-negative bacteria; peptide signals, used by Gram-positive bacteria; and AI-2, used by both Gram-negative and Gram-positive bacteria. QS can be divided into at least 4 steps: production of AIs by the bacterial cell; release of AIs, either actively or passively, into the surrounding environment; recognition of AIs by specific receptors; and leading to changes in gene regulation once they exceed a threshold concentration. The processes controlled by QS include virulence, competence, conjugation, antibiotic production, motility, sporulation, and biofilm formation.
